Multi-process regulation > ROP-GTPase regulatory system > interactive protein kinase of ROP-GTPase activity (RBK/RRK)
Physcomitrium patens, MapMan bin assignment (MapMan store resource 542)

Identifier: 27.5.7
Parent bin: Multi-process regulation > ROP-GTPase regulatory system

Genes assigned to this bin (5):
- pp3c20_5120v3.1
- pp3c25_1650v3.1
- pp3c25_1655v3.1
- pp3c8_16440v3.1
- pp3c24_12080v3.1
